IMP biosynthesis via de novo pathway in Tepidibacillus decaturensis

Class: Purine metabolism. Proteins placed by automatic annotation (unreviewed entries).

Sub-pathway: IMP from 5-formamido-1-(5-phospho-D-ribosyl)imidazole-4-carboxamide
Step 1 of 1: IMP cyclohydrolase (EC 3.5.4.10); phosphoribosylaminoimidazolecarboxamide formyltransferase (EC 2.1.2.3). Genes: purH (U473_00070, A0A135L0Z3)
  IMP + H2O = 5-formamido-1-(5-phospho-D-ribosyl)imidazole-4-carboxamide [RHEA:18445]
  (6R)-10-formyltetrahydrofolate + 5-amino-1-(5-phospho-beta-D-ribosyl)imidazole-4-carboxamide = 5-formamido-1-(5-phospho-D-ribosyl)imidazole-4-carboxamide + (6S)-5,6,7,8-tetrahydrofolate [RHEA:22192]

Sub-pathway: N(1)-(5-phospho-D-ribosyl)glycinamide from 5-phospho-alpha-D-ribose 1-diphosphate
Step 1 of 2: amidophosphoribosyltransferase (EC 2.4.2.14). Genes: purF (U473_00055, A0A135L0X5)
  5-phospho-beta-D-ribosylamine + L-glutamate + diphosphate = 5-phospho-alpha-D-ribose 1-diphosphate + L-glutamine + H2O [RHEA:14905]
Step 2 of 2: phosphoribosylamine--glycine ligase (EC 6.3.4.13). Genes: purD (U473_00075, A0A135L0U3)
  5-phospho-beta-D-ribosylamine + glycine + ATP = N(1)-(5-phospho-beta-D-ribosyl)glycinamide + ADP + phosphate + H(+) [RHEA:17453]

Sub-pathway: N(2)-formyl-N(1)-(5-phospho-D-ribosyl)glycinamide from N(1)-(5-phospho-D-ribosyl)glycinamide (10-formyl THF route)
Step 1 of 1: phosphoribosylglycinamide formyltransferase 1 (EC 2.1.2.2). Genes: purN (U473_00065, A0A135L0V8)
  N(1)-(5-phospho-beta-D-ribosyl)glycinamide + (6R)-10-formyltetrahydrofolate = N(2)-formyl-N(1)-(5-phospho-beta-D-ribosyl)glycinamide + (6S)-5,6,7,8-tetrahydrofolate + H(+) [RHEA:15053]

Sub-pathway: 5-amino-1-(5-phospho-D-ribosyl)imidazole from N(2)-formyl-N(1)-(5-phospho-D-ribosyl)glycinamide
Step 1 of 2: phosphoribosylformylglycinamidine synthase (EC 6.3.5.3). Genes: purL (U473_00050, A0A135L0T6), purS (U473_00040, A0A135L113)
  N(2)-formyl-N(1)-(5-phospho-beta-D-ribosyl)glycinamide + L-glutamine + ATP + H2O = 2-formamido-N(1)-(5-O-phospho-beta-D-ribosyl)acetamidine + L-glutamate + ADP + phosphate + H(+) [RHEA:17129]
Step 1 of 2: phosphoribosylformylglycinamidine synthase (EC 6.3.5.3); glutaminase (EC 3.5.1.2). Genes: purQ (U473_00045, A0A135L0U0)
  N(2)-formyl-N(1)-(5-phospho-beta-D-ribosyl)glycinamide + L-glutamine + ATP + H2O = 2-formamido-N(1)-(5-O-phospho-beta-D-ribosyl)acetamidine + L-glutamate + ADP + phosphate + H(+) [RHEA:17129]
  L-glutamine + H2O = L-glutamate + NH4(+) [RHEA:15889]
Step 2 of 2: phosphoribosylformylglycinamidine cyclo-ligase (EC 6.3.3.1). Genes: purM (U473_00060, A0A135L124)
  2-formamido-N(1)-(5-O-phospho-beta-D-ribosyl)acetamidine + ATP = 5-amino-1-(5-phospho-beta-D-ribosyl)imidazole + ADP + phosphate + H(+) [RHEA:23032]

Sub-pathway: 5-amino-1-(5-phospho-D-ribosyl)imidazole-4-carboxylate from 5-amino-1-(5-phospho-D-ribosyl)imidazole (N5-CAIR route)
Step 2 of 2: 5-(carboxyamino)imidazole ribonucleotide mutase (EC 5.4.99.18). Genes: purE (U473_00020, A0A135L0Y3)
  5-carboxyamino-1-(5-phospho-D-ribosyl)imidazole + H(+) = 5-amino-1-(5-phospho-D-ribosyl)imidazole-4-carboxylate [RHEA:13193]

Sub-pathway: 5-amino-1-(5-phospho-D-ribosyl)imidazole-4-carboxamide from 5-amino-1-(5-phospho-D-ribosyl)imidazole-4-carboxylate
Step 1 of 2: phosphoribosylaminoimidazolesuccinocarboxamide synthase (EC 6.3.2.6). Genes: purC (U473_00035, A0A135L0T3)
  5-amino-1-(5-phospho-D-ribosyl)imidazole-4-carboxylate + L-aspartate + ATP = (2S)-2-[5-amino-1-(5-phospho-beta-D-ribosyl)imidazole-4-carboxamido]succinate + ADP + phosphate + 2 H(+) [RHEA:22628]
Step 2 of 2: adenylosuccinate lyase (EC 4.3.2.2). Genes: U473_00030 (A0A135L167)
  (2S)-2-[5-amino-1-(5-phospho-beta-D-ribosyl)imidazole-4-carboxamido]succinate = 5-amino-1-(5-phospho-beta-D-ribosyl)imidazole-4-carboxamide + fumarate [RHEA:23920]
  N(6)-(1,2-dicarboxyethyl)-AMP = fumarate + AMP [RHEA:16853]
